Transport in Spiroplasma syrphidicola EA 1
Subsystem of EMBL GEMs Spiroplasma syrphidicola EA 1, a genome-scale metabolic model of Spiroplasma syrphidicola EA 1. It holds 64 reactions and 20 genes.
The model file names no subsystems; reactions are grouped by the subsystem or pathway that their identifiers have in BiGG, VMH, KEGG or MetaCyc, so a group may be only a fragment of its pathway.

- H+ [extracellular space] + 2 Hydroxymethyl phenol [extracellular space] ⇌ H+ [cytosol] + 2 Hydroxymethyl phenol [cytosol]. 2  hydroxymethyl phenol transport inout via proton symport, no gene assigned.
- L Arabinitol [extracellular space] ⇌ L Arabinitol [cytosol]. L arabinitol transport via passive diffusion, no gene assigned.
- 4-Aminobenzoate [extracellular space] ⇌ 4-Aminobenzoate [cytosol]. 4 aminobenzoate extracellular to cytosol, no gene assigned.
- Phosphoenolpyruvate [cytosol] + N-Acetyl-D-glucosamine [extracellular space] → N-Acetyl-D-glucosamine 6-phosphate [cytosol] + Pyruvate [cytosol]. N-Acetyl-D-glucosamine transport via PEP:Pyr PTS, encoded by WP_016338638.1 and WP_016340885.1 and WP_016341157.1.
- AMP [extracellular space] + H+ [extracellular space] ⇌ AMP [cytosol] + H+ [cytosol]. AMP transport inout via proton symport, no gene assigned.
- L-Arabinose [extracellular space] + H+ [extracellular space] ⇌ L-Arabinose [cytosol] + H+ [cytosol]. L-arabinose transport via proton symport, no gene assigned.
- Phosphoenolpyruvate [cytosol] + Arbutin [extracellular space] → Arbutin 6-phosphate [cytosol] + Pyruvate [cytosol]. Arbutin transport via PEPPyr PTS, no gene assigned.
- L-Aspartate [extracellular space] + H+ [extracellular space] ⇌ L-Aspartate [cytosol] + H+ [cytosol]. L aspartate reversible transport via proton symport, no gene assigned.
- ATP [cytosol] + Calcium [cytosol] + H2O [cytosol] → ADP [cytosol] + H+ [cytosol] + Phosphate [cytosol] + Calcium [extracellular space]. Calcium efflux  via ABC system (EC 3.6.3, 3.6.3.8), encoded by WP_016341218.1.
- Phosphoenolpyruvate [cytosol] + Cellobiose [extracellular space] → Pyruvate [periplasm] + 6pgg c [cytosol]. Cellobiose transport via PEP:Pyr PTS, encoded by WP_016340352.1.
- H+ [cytosol] + 2 Chloride [extracellular space] ⇌ 2 Chloride [cytosol] + H+ [extracellular space]. Chloride transport via proton antiport (2:1) (periplasm), no gene assigned.
- Cytosine [extracellular space] + H+ [extracellular space] → Cytosine [cytosol] + H+ [cytosol]. Cytosine transport in via proton symport, no gene assigned.
- Cytidine [extracellular space] + H+ [extracellular space] → Cytidine [cytosol] + H+ [cytosol]. Cytidine transport in via proton symport, no gene assigned.
- Dodecanoate (n-C12:0) [periplasm] + H+ [periplasm] → Dodecanoate (n-C12:0) [cytosol] + H+ [cytosol]. Dodecanoate transport via proton symport, no gene assigned.
- ATP [cytosol] + H2O [cytosol] + Cys-Gly [extracellular space] → ADP [cytosol] + Cys-Gly [cytosol] + H+ [cytosol] + Phosphate [cytosol]. Dipeptide transport via ABC system  cgly, no gene assigned.
- ATP [cytosol] + H2O [cytosol] + Fe2+ [extracellular space] → ADP [cytosol] + Fe2+ [cytosol] + H+ [cytosol] + Phosphate [cytosol]. Iron (II) transport via ABC system, encoded by WP_016340435.1.
- H+ [extracellular space] + Folate [extracellular space] ⇌ H+ [cytosol] + Folate [cytosol]. Folate transport via proton simport, no gene assigned.
- Phosphoenolpyruvate [cytosol] + D-Fructose [extracellular space] → D-Fructose 1-phosphate [cytosol] + Pyruvate [cytosol]. D-fructose transport via PEP:Pyr PTS, encoded by WP_016340673.1.
- Fumarate [extracellular space] + H+ [extracellular space] ⇌ Fumarate [cytosol] + H+ [cytosol]. Fumarate reversible transport via symport, no gene assigned.
- ATP [cytosol] + H2O [cytosol] + D-Galactose [extracellular space] → ADP [cytosol] + D-Galactose [cytosol] + H+ [cytosol] + Phosphate [cytosol]. D-galactose transport via ABC system (EC 3.6.3.17), no gene assigned.
- Phosphoenolpyruvate [cytosol] + Galactitol [extracellular space] → Galactitol 1-phosphate [cytosol] + Pyruvate [cytosol]. Galactitol transport via PEP:Pyr PTS, no gene assigned.
- Phosphoenolpyruvate [cytosol] + D-Glucosamine [extracellular space] → D-Glucosamine 6-phosphate [cytosol] + Pyruvate [cytosol]. D-glucosamine transport via PEP:Pyr PTS, encoded by WP_016338638.1 and WP_016341155.1 and WP_016341157.1.
- Phosphoenolpyruvate [cytosol] + D-Glucose [extracellular space] → D-Glucose 6-phosphate [cytosol] + Pyruvate [cytosol]. D-glucose transport via PEP:Pyr PTS, encoded by (WP_016338638.1 and WP_016341045.1 and WP_016341157.1) or (WP_016340885.1 and WP_016341045.1 and WP_016341155.1).
- ATP [cytosol] + H2O [cytosol] + L-Glutamine [extracellular space] → ADP [cytosol] + L-Glutamine [cytosol] + H+ [cytosol] + Phosphate [cytosol]. L-glutamine transport via ABC system (EC 3.6.3.21), no gene assigned.
- L-Glutamate [extracellular space] + Sodium [extracellular space] → L-Glutamate [cytosol] + Sodium [cytosol]. Na+/glutamate symport, encoded by WP_016340819.1.
- Glycerol [extracellular space] → Glycerol [cytosol]. Glycerol transport via uniport (facilitated diffusion), encoded by WP_016341159.1.
- H+ [periplasm] + Hexadecanoate (n-C16:0) [periplasm] → H+ [cytosol] + Hexadecanoate (n-C16:0) [cytosol]. Hexadecanoate transport via proton symport, no gene assigned.
- ATP [cytosol] + H2O [cytosol] + Protoheme [extracellular space] → ADP [cytosol] + H+ [cytosol] + Protoheme [cytosol] + Phosphate [cytosol]. Heme transport via ABC system (EC 3.6.3.41), no gene assigned.
- ATP [cytosol] + H2O [cytosol] + L-Histidine [extracellular space] → ADP [cytosol] + H+ [cytosol] + L-Histidine [cytosol] + Phosphate [cytosol]. L-histidine transport via ABC system (EC 3.6.3.21), no gene assigned.
- H+ [extracellular space] + 4-Hydroxyphenylacetate [extracellular space] ⇌ H+ [cytosol] + 4-Hydroxyphenylacetate [cytosol]. Ydroxyphenylacetate transport in via proton symporter, no gene assigned.
- H+ [extracellular space] + Hydroquinone [extracellular space] ⇌ H+ [cytosol] + Hydroquinone [cytosol]. Hydroquinone transport inout via proton symport, no gene assigned.
- H+ [extracellular space] + L-Isoleucine [extracellular space] ⇌ H+ [cytosol] + L-Isoleucine [cytosol]. L isoleucine reversible transport via proton symport, no gene assigned.
- ATP [cytosol] + H2O [cytosol] + L-Leucine [extracellular space] → ADP [cytosol] + H+ [cytosol] + L-Leucine [cytosol] + Phosphate [cytosol]. L-leucine transport via ABC system, no gene assigned.
- Phosphoenolpyruvate [cytosol] + D-Mannose [extracellular space] → D-Mannose 6-phosphate [cytosol] + Pyruvate [cytosol]. D-mannose transport via PEP:Pyr PTS, encoded by WP_016341084.1 or (WP_016338638.1 and WP_016341084.1 and WP_016341157.1).
- ATP [cytosol] + H2O [cytosol] + L-Methionine [extracellular space] → ADP [cytosol] + H+ [cytosol] + L-Methionine [cytosol] + Phosphate [cytosol]. L-methionine transport via ABC system, no gene assigned.
- H+ [extracellular space] + Mn2+ [extracellular space] → H+ [cytosol] + Mn2+ [cytosol]. Manganese transport in via proton symport, no gene assigned.
- H+ [periplasm] + Undecaprenyl diphosphate galactose-rhamnose-mannose-abequose-acetyl [cytosol] → H+ [cytosol] + Undecaprenyl diphosphate galactose-rhamnose-mannose-abequose-acetyl [periplasm]. O-antigen unit (O5) translocase, no gene assigned.
- Undecaprenyl diphosphate galactose-rhamnose-mannose-abequose-acetyl [periplasm] → Undecaprenyl diphosphate galactose-rhamnose-mannose-abequose-acetyl [extracellular space]. O-antigen unit (O5) translocase, no gene assigned.
- H+ [periplasm] + Octadecanoate (n-C18:0) [periplasm] → H+ [cytosol] + Octadecanoate (n-C18:0) [cytosol]. Octadecanoate transport via proton symport, no gene assigned.
- H+ [periplasm] + Octadecenoate (n-C18:1) [periplasm] → H+ [cytosol] + Octadecenoate (n-C18:1) [cytosol]. Octadecenoate transport via proton symport, no gene assigned.
- Phthiocerol dimycocerosate A (Mtb) [cytosol] → Phthiocerol dimycocerosate A (Mtb) [extracellular space]. Pdima translocase, no gene assigned.
- H+ [extracellular space] + L-Phenylalanine [extracellular space] ⇌ H+ [cytosol] + L-Phenylalanine [cytosol]. L phenylalanine reversible transport via proton symport, no gene assigned.
- ATP [cytosol] + H2O [cytosol] + Phosphate [extracellular space] → ADP [cytosol] + H+ [cytosol] + 2 Phosphate [cytosol]. Phosphate transport via ABC system (EC 3.6.3.27), encoded by WP_016340530.1.
- H+ [extracellular space] + Riboflavin [extracellular space] → H+ [cytosol] + Riboflavin [cytosol]. Riboflavin transport in via proton symport, no gene assigned.
- N Ribosylnicotinamide C11H15N2O5 [extracellular space] → N Ribosylnicotinamide C11H15N2O5 [periplasm]. Nicotinamide riboside transport into periplasm, no gene assigned.
- N Ribosylnicotinamide C11H15N2O5 [periplasm] → N Ribosylnicotinamide C11H15N2O5 [cytosol]. Nicotinamide riboside transport, encoded by WP_016340788.1.
- Phosphoenolpyruvate [cytosol] + Salicin [extracellular space] → Pyruvate [cytosol] + Salicin 6-phosphate [cytosol]. Salicin transport via PEP:Pyr PTS, no gene assigned.
- H+ [extracellular space] + Sulfate [extracellular space] → H+ [cytosol] + Sulfate [cytosol]. Sulfate transport in via proton symport, no gene assigned.
- Sulfur [extracellular space] ⇌ Sulfur [cytosol]. Sulfur diffusion, spontaneous (no gene).
- ATP [cytosol] + H2O [cytosol] + Thiamin [extracellular space] → ADP [cytosol] + H+ [cytosol] + Phosphate [cytosol] + Thiamin [cytosol]. Thiamine transport via ABC system, no gene assigned.
- H+ [extracellular space] + Thymine [extracellular space] ⇌ H+ [cytosol] + Thymine [cytosol]. Thymine transport inout via proton symport, no gene assigned.
- H+ [extracellular space] + L-Threonine [extracellular space] ⇌ H+ [cytosol] + L-Threonine [cytosol]. L threonine reversible transport via proton symport, no gene assigned.
- H+ [extracellular space] + L-Tryptophan [extracellular space] ⇌ H+ [cytosol] + L-Tryptophan [cytosol]. L tryptophan reversible transport via proton symport, no gene assigned.
- H+ [periplasm] + Tetradecanoate (n-C14:0) [periplasm] → H+ [cytosol] + Tetradecanoate (n-C14:0) [cytosol]. Tetradecanoate transport via proton symport, no gene assigned.
- H+ [extracellular space] + L-Tyrosine [extracellular space] ⇌ H+ [cytosol] + L-Tyrosine [cytosol]. L tyrosine reversible transport via proton symport, no gene assigned.
- H+ [extracellular space] + Uracil [extracellular space] → H+ [cytosol] + Uracil [cytosol]. Uracil transport in via proton symport, encoded by WP_016340522.1.
- ATP [cytosol] + H2O [cytosol] + L-Valine [extracellular space] → ADP [cytosol] + H+ [cytosol] + Phosphate [cytosol] + L-Valine [cytosol]. L-valine transport via ABC system, no gene assigned.
- ATP [cytosol] + H2O [cytosol] + Zinc [extracellular space] → ADP [cytosol] + H+ [cytosol] + Phosphate [cytosol] + Zinc [cytosol]. Zinc transport via ABC system (EC 3.6.3.5), no gene assigned.
- ATP [cytosol] + H2O [cytosol] + Co2+ [extracellular space] → ADP [cytosol] + Co2+ [cytosol] + H+ [cytosol] + Phosphate [cytosol]. Cobalt transport via ABC system, encoded by WP_016340458.1 and WP_016340459.1 and WP_016340460.1.
- Co2+ [cytosol] ⇌ Co2+ [extracellular space]. Cobalt (Co+2) transport via diffusion (extracellular to cytoplasm), no gene assigned.
- ATP [cytosol] + H2O [cytosol] + Cu2+ [extracellular space] → ADP [cytosol] + Cu2+ [cytosol] + H+ [cytosol] + Phosphate [cytosol]. Copper transport via ABC system (EC 3.6.3.4), no gene assigned.
- ATP [cytosol] + Cu2+ [cytosol] + H2O [cytosol] → ADP [cytosol] + H+ [cytosol] + Phosphate [cytosol] + Cu2+ [extracellular space]. Copper export via ATPase (EC 3.6.3.4), encoded by WP_016340789.1.
- Formate [extracellular space] + H+ [extracellular space] → Formate [cytosol] + H+ [cytosol]. Formate transport in via proton symport, encoded by WP_016340787.1.
- Formate [cytosol] → Formate [extracellular space]. Formate transport via diffusion, encoded by WP_016340787.1.